Pathway: Streptomycin biosynthesis - Ectopseudomonas alcaliphila
KEGG pathway pall00521
Organism: Ectopseudomonas alcaliphila (Prokaryotes > Bacteria > other Gammaproteobacteria > Ectopseudomonas)
Genes are placed on KEGG's reference pathway by orthology. The organism may not use every step.
Class: Metabolism > Biosynthesis of other secondary metabolites

Streptomycin is an aminocyclitol-aminoglycoside antibiotic produced by Streptomyces griseus. Streptomycin consists of aminocyclitol (streptidine), 6-deoxyhexose (streptose), and N-methyl-L-glucosamine moieties, which are formed by independent biosynthetic pathways. All of the moieties are derived from D-glucose. The streptidine moiety is synthesized via myo-inositol, which is then oxidized at C-1 and transaminated to give scyllo-inosamine. After phosphorylation, the compound is transamidinated by arginine. The same procedure is repeated at the C-3 position. The streptose moiety is made from D-glucose via a dTDP-glucose pathway. The exact biosynthetic route for the N-methyl-L-glucosamine moiety is unknown, though the biosynthetic gene cluster have been proposed.

dTDP-L-Rha biosynthesis, Glc-1P => dTDP-L-Rha (module M00793, complete in this genome):
1. D-Glucose 1-phosphate => dTDP-glucose. dTTP + D-Glucose 1-phosphate <=> Diphosphate + dTDP-glucose (R02328, EC 2.7.7.24). Catalysed by glucose-1-phosphate thymidylyltransferase: UYA_09930, UYA_23085.
2. dTDP-glucose => dTDP-4-oxo-6-deoxy-D-glucose. dTDP-glucose <=> dTDP-4-oxo-6-deoxy-D-glucose + H2O (R06513, EC 4.2.1.46). Catalysed by dTDP-glucose 4,6-dehydratase: UYA_23095.
3. dTDP-4-oxo-6-deoxy-D-glucose <=> dTDP-4-dehydro-beta-L-rhamnose (R06514, EC 5.1.3.13). Catalysed by dTDP-4-dehydrorhamnose 3,5-epimerase: UYA_23080.
4. dTDP-4-dehydro-beta-L-rhamnose => dTDP-L-rhamnose. dTDP-L-rhamnose + NADP+ <=> dTDP-4-dehydro-beta-L-rhamnose + NADPH + H+ (R02777, EC 1.1.1.133). Catalysed by dTDP-4-dehydrorhamnose reductase: UYA_20640, UYA_23090.

Further reactions:
* D-Glucose 1-phosphate <=> D-Glucose 6-phosphate (R08639, EC 5.4.2.2). Catalysed by phosphomannomutase / phosphoglucomutase: UYA_23475.
* 1D-myo-Inositol 3-phosphate => myo-Inositol. 1D-myo-Inositol 3-phosphate + H2O <=> myo-Inositol + Orthophosphate (R01187, EC 3.1.3.25). Catalysed by myo-inositol-1(or 4)-monophosphatase: UYA_18120.
* D-Glucose => D-Glucose 6-phosphate. ATP + D-Glucose <=> ADP + D-Glucose 6-phosphate (R00299, EC 2.7.1.2). Catalysed by glucokinase: UYA_16340.

Compounds on the reference map, across all species:
D-Glucose; D-Glucose 6-phosphate; D-Glucose 1-phosphate; myo-Inositol; Streptomycin; dTDP-4-dehydro-beta-L-rhamnose; 2,4,6/3,5-Pentahydroxycyclohexanone; dTDP-glucose; Streptidine 6-phosphate; Streptomycin 6-phosphate; 1-Amino-1-deoxy-scyllo-inositol; Dihydrostreptomycin 6-phosphate; 1-Amino-1-deoxy-scyllo-inositol 4-phosphate; 1-Guanidino-1-deoxy-scyllo-inositol 4-phosphate; 1D-1-Guanidino-3-amino-1,3-dideoxy-scyllo-inositol; dTDP-L-rhamnose; dTDP-L-dihydrostreptose; 1D-myo-Inositol 3-phosphate; 1-Guanidino-1-deoxy-scyllo-inositol; 1D-1-Guanidino-1-deoxy-3-dehydro-scyllo-inositol; O-(1->4)-alpha-L-Dihydrostreptosyl-streptidine 6-phosphate; NDP-N-methyl-L-glucosamine; N1-Amidinostreptamine 6-phosphate; dTDP-4-oxo-6-deoxy-D-glucose

Modules complete in this genome:
* dTDP-L-Rha biosynthesis, Glc-1P => dTDP-L-Rha (M00793)

Related pathways:
* Polyketide sugar unit biosynthesis
